Organism: Spirodela polyrhiza
Source: MapMan bin assignment (MapMan store resource 545)

Genes assigned to this bin (5):
spipo0g0170700, spipo10g0038500, spipo14g0027200, spipo25g0018100, spipo26g0028000

MapMan bin: Multi-process regulation > phosphatidylinositol and inositol phosphate system > biosynthesis > phosphatidylinositol kinase activities > phosphatidylinositol 4-kinase (PI4K-gamma)
Identifier: 27.6.1.4.5
Parent bin: Multi-process regulation > phosphatidylinositol and inositol phosphate system > biosynthesis > phosphatidylinositol kinase activities
